Pathway: Amino sugar and nucleotide sugar metabolism - Shewanella decolorationis
KEGG pathway sdeo00520
Organism: Shewanella decolorationis (Prokaryotes > Bacteria > other Gammaproteobacteria > Shewanella)
The steps and any description are KEGG's general ones. This genome's genes are matched to them by orthology.
Class: Metabolism > Glycan biosynthesis and metabolism

## UDP-MurNAc biosynthesis, Fru-6P => UDP-MurNAc (module M00995, complete in this genome)
Step 1: D-Fructose 6-phosphate => D-Glucosamine 6-phosphate. L-Glutamine + D-Fructose 6-phosphate <=> L-Glutamate + D-Glucosamine 6-phosphate (R00768, EC 2.6.1.16). Catalysed by glutamine---fructose-6-phosphate transaminase (isomerizing): glmS (D0436_00005), D0436_16920.
Step 2: D-Glucosamine 6-phosphate <=> alpha-D-Glucosamine 1-phosphate. alpha-D-Glucosamine 1-phosphate <=> D-Glucosamine 6-phosphate (R02060, EC 5.4.2.10). Catalysed by phosphoglucosamine mutase: glmM (D0436_06635).
Step 3: alpha-D-Glucosamine 1-phosphate => N-Acetyl-alpha-D-glucosamine 1-phosphate. Acetyl-CoA + alpha-D-Glucosamine 1-phosphate <=> CoA + N-Acetyl-alpha-D-glucosamine 1-phosphate (R05332, EC 2.3.1.157). Catalysed by bifunctional UDP-N-acetylglucosamine pyrophosphorylase / glucosamine-1-phosphate N-acetyltransferase: glmU (D0436_00020).
Step 4: N-Acetyl-alpha-D-glucosamine 1-phosphate => UDP-N-acetyl-alpha-D-glucosamine. UTP + N-Acetyl-alpha-D-glucosamine 1-phosphate <=> Diphosphate + UDP-N-acetyl-alpha-D-glucosamine (R00416, EC 2.7.7.23). Catalysed by bifunctional UDP-N-acetylglucosamine pyrophosphorylase / glucosamine-1-phosphate N-acetyltransferase: glmU.
Step 5: UDP-N-acetyl-alpha-D-glucosamine => UDP-N-acetyl-3-(1-carboxyvinyl)-D-glucosamine. Phosphoenolpyruvate + UDP-N-acetyl-alpha-D-glucosamine <=> UDP-N-acetyl-3-(1-carboxyvinyl)-D-glucosamine + Orthophosphate (R00660, EC 2.5.1.7). Catalysed by UDP-N-acetylglucosamine 1-carboxyvinyltransferase: murA (D0436_18760).
Step 6: UDP-N-acetyl-3-(1-carboxyvinyl)-D-glucosamine => UDP-N-acetylmuramate. UDP-N-acetylmuramate + NAD+ <=> UDP-N-acetyl-3-(1-carboxyvinyl)-D-glucosamine + NADH + H+ (R03191, EC 1.3.1.98). Catalysed by UDP-N-acetylmuramate dehydrogenase: murB (D0436_01215). Alternatively: UDP-N-acetylmuramate + NADP+ <=> UDP-N-acetyl-3-(1-carboxyvinyl)-D-glucosamine + NADPH + H+ (R03192, EC 1.3.1.98). Catalysed by UDP-N-acetylmuramate dehydrogenase: murB.

## UDP-MurNAc biosynthesis, anhMurNAc => UDP-MurNAc (module M00996, complete in this genome)
Step 1: 1,6-Anhydro-N-acetyl-beta-muramate => N-Acetylmuramic acid 6-phosphate. ATP + 1,6-Anhydro-N-acetyl-beta-muramate + H2O <=> ADP + N-Acetylmuramic acid 6-phosphate (R12755, EC 2.7.1.170). Catalysed by anhydro-N-acetylmuramic acid kinase: D0436_16215.
Step 2: N-Acetylmuramic acid 6-phosphate => N-Acetylmuramate. N-Acetylmuramic acid 6-phosphate + H2O <=> N-Acetylmuramate + Orthophosphate (R11785, EC 3.1.3.105). Catalysed by N-acetyl-D-muramate 6-phosphate phosphatase: D0436_10135.
Step 3: N-Acetylmuramate => N-Acetylmuramic acid alpha-1-phosphate. N-Acetylmuramate + ATP <=> N-Acetylmuramic acid alpha-1-phosphate + ADP (R11024, EC 2.7.1.221). Catalysed by N-acetylmuramate 1-kinase: D0436_17415.
Step 4: N-Acetylmuramic acid alpha-1-phosphate => UDP-N-acetylmuramate. N-Acetylmuramic acid alpha-1-phosphate + UTP <=> UDP-N-acetylmuramate + Diphosphate (R11025, EC 2.7.7.99). Catalysed by N-acetyl-alpha-D-muramate 1-phosphate uridylyltransferase: D0436_17410.

## UDP-GlcA/GalA biosynthesis, UDP-Glc => UDP-GlcA => UDP-GalA (module M00999, complete in this genome)
Step 1: UDP-glucose => UDP-glucuronate. UDP-glucose + H2O + 2 NAD+ <=> UDP-glucuronate + 2 NADH + 2 H+ (R00286, EC 1.1.1.22). Catalysed by UDPglucose 6-dehydrogenase: D0436_21565.
Step 2: UDP-glucuronate <=> UDP-D-galacturonate (R01385, EC 5.1.3.6). Catalysed by UDP-glucuronate 4-epimerase: D0436_21570.

## UDP-Glc biosynthesis, Glc => UDP-Glc (module M00549, partly present)
Step 1: alpha-D-Glucose => alpha-D-Glucose 6-phosphate. Reaction R01786 or R02189. No gene is listed for this step.
Step 2: alpha-D-Glucose 6-phosphate <=> D-Glucose 1-phosphate. D-Glucose 1-phosphate <=> alpha-D-Glucose 6-phosphate (R00959, EC 5.4.2.2). Catalysed by phosphoglucomutase: pgm (D0436_10660).
Step 3: D-Glucose 1-phosphate <=> UDP-glucose. UTP + D-Glucose 1-phosphate <=> Diphosphate + UDP-glucose (R00289, EC 2.7.7.9). Catalysed by UTP--glucose-1-phosphate uridylyltransferase: galU (D0436_14830).

## GDP-Man biosynthesis, Man => GDP-Man (module M01015, partly present)
Step 1: D-Mannose => D-Mannose 6-phosphate. Reaction R01326. No gene is listed for this step.
Step 2: D-Mannose 6-phosphate <=> D-Mannose 1-phosphate (R01818, EC 5.4.2.8). Catalysed by phosphomannomutase: D0436_07920, D0436_14455.
Step 3: D-Mannose 1-phosphate <=> GDP-mannose. GTP + D-Mannose 1-phosphate <=> Diphosphate + GDP-mannose (R00885, EC 2.7.7.13). Catalysed by mannose-1-phosphate guanylyltransferase: D0436_07915.

## Further reactions
  alpha-D-Galactose => alpha-D-Galactose 1-phosphate. ATP + alpha-D-Galactose <=> ADP + alpha-D-Galactose 1-phosphate (R01092, EC 2.7.1.6). Catalysed by galactokinase: galK (D0436_19225).
  UDP-glucose <=> UDP-alpha-D-galactose (R00291, EC 5.1.3.2). Catalysed by UDP-glucose 4-epimerase: D0436_07890, galE (D0436_14835).
  Chitin => N-Acetyl-D-glucosamine. Chitin + H2O <=> N-Acetyl-D-glucosamine + Chitin (R01206, EC 3.2.1.14). Catalysed by chitinase: D0436_15820.
  N-Acetyl-D-glucosamine 6-phosphate => D-Glucosamine 6-phosphate. N-Acetyl-D-glucosamine 6-phosphate + H2O <=> D-Glucosamine 6-phosphate + Acetate (R02059, EC 3.5.1.25). Catalysed by N-acetylglucosamine-6-phosphate deacetylase: nagA (D0436_16915).
  N-Acetyl-D-glucosamine => N-Acetyl-D-glucosamine 6-phosphate. Protein N(pi)-phospho-L-histidine + N-Acetyl-D-glucosamine <=> Protein histidine + N-Acetyl-D-glucosamine 6-phosphate (R05199, EC 2.7.1.193). Catalysed by sugar PTS system EIIA component: crr (D0436_11830).
  N-Acetyl-D-glucosamine => N-Acetyl-alpha-D-glucosamine 1-phosphate. N-Acetyl-D-glucosamine + ATP <=> N-Acetyl-alpha-D-glucosamine 1-phosphate + ADP (R08968, EC 2.7.1.162, 2.7.1.-). Catalysed by N-acetylmuramate 1-kinase: D0436_17415.
  D-Glucosamine => D-Glucosamine 6-phosphate. ATP + D-Glucosamine <=> ADP + D-Glucosamine 6-phosphate (R01961, EC 2.7.1.8). Catalysed by glucosamine kinase: D0436_16925.
  Chitin => Chitobiose. Chitin + H2O <=> Chitobiose + Chitin (R02334, EC 3.2.1.14). Catalysed by chitinase: D0436_15820.
  Chitobiose => N-Acetyl-D-glucosamine. Chitobiose + H2O <=> 2 N-Acetyl-D-glucosamine (R00022, EC 3.2.1.52). Catalysed by beta-N-acetylhexosaminidase: nagZ (D0436_12135); hexosaminidase: D0436_16930.
  N-Acetylmuramate => N-Acetylmuramic acid 6-phosphate. N-Acetylmuramate + Protein N(pi)-phospho-L-histidine <=> N-Acetylmuramic acid 6-phosphate + Protein histidine (R08559, EC 2.7.1.192). Catalysed by sugar PTS system EIIA component: crr.
  alpha-D-Glucose 6-phosphate <=> beta-D-Fructose 6-phosphate (R02740, EC 5.3.1.9). Catalysed by glucose-6-phosphate isomerase: pgi (D0436_17100).
  alpha-D-Glucose 6-phosphate <=> D-Fructose 6-phosphate (R13199, EC 5.3.1.9). Catalysed by glucose-6-phosphate isomerase: pgi.
  D-Glucose 1-phosphate <=> ADP-glucose. ATP + D-Glucose 1-phosphate <=> Diphosphate + ADP-glucose (R00948, EC 2.7.7.27). Catalysed by glucose-1-phosphate adenylyltransferase: glgC (D0436_15515).
  D-Glucose 1-phosphate <=> CDP-glucose. CTP + D-Glucose 1-phosphate <=> Diphosphate + CDP-glucose (R00956, EC 2.7.7.33). Catalysed by glucose-1-phosphate cytidylyltransferase: rfbF (D0436_07850).
  D-Glucose 1-phosphate => dTDP-glucose. dTTP + D-Glucose 1-phosphate <=> Diphosphate + dTDP-glucose (R02328, EC 2.7.7.24). Catalysed by glucose-1-phosphate thymidylyltransferase: rfbA (D0436_07970).
  D-Fructose => D-Fructose 6-phosphate. ATP + D-Fructose <=> ADP + D-Fructose 6-phosphate (R00760, EC 2.7.1.4). Catalysed by fructokinase: D0436_00560, mak (D0436_14870).
  D-Glucose => alpha-D-Glucose 6-phosphate. Protein N(pi)-phospho-L-histidine + D-Glucose <=> Protein histidine + alpha-D-Glucose 6-phosphate (R02738, EC 2.7.1.199). Catalysed by sugar PTS system EIIA component: crr; glucose PTS system EIICB or EIICBA component: D0436_15020.

## Modules complete in this genome
  UDP-GlcNAc biosynthesis, prokaryotes, Fru-6P => UDP-GlcNAc (M00909)
  UDP-MurNAc biosynthesis, Fru-6P => UDP-MurNAc (M00995)
  UDP-GlcA/GalA biosynthesis, UDP-Glc => UDP-GlcA => UDP-GalA (M00999)
  UDP-MurNAc biosynthesis, anhMurNAc => UDP-MurNAc (M00996)
